Organism: Actinotalea bogoriensis 69B4 = DSM 16987. Proteins placed by automatic annotation (unreviewed entries).

Sub-pathway: menaquinol from 1,4-dihydroxy-2-naphthoate
Step 1 of 2: 1,4-dihydroxy-2-naphthoate polyprenyltransferase (EC 2.5.1.74). Genes: menA (N869_10825, A0A0A0BJ35)
  an all-trans-polyprenyl diphosphate + 1,4-dihydroxy-2-naphthoate + H(+) = a 2-demethylmenaquinol + CO2 + diphosphate [RHEA:26478]
Step 2 of 2: demethylmenaquinone methyltransferase (EC 2.1.1.163). Genes: menG (N869_01820, A0A0A0BX63)
  a 2-demethylmenaquinol + S-adenosyl-L-methionine = a menaquinol + S-adenosyl-L-homocysteine + H(+) [RHEA:42640]

Not placed at a step:
Member: 1,4-dihydroxy-2-naphthoyl-CoA synthase (EC 4.1.3.36). Genes: menB (N869_09490, A0A0A0BP49)
  2-succinylbenzoyl-CoA + H(+) = 1,4-dihydroxy-2-naphthoyl-CoA + H2O [RHEA:26562]

Pathway: menaquinone biosynthesis (quinol/quinone metabolism) in Actinotalea bogoriensis 69B4 = DSM 16987.
